Pathway: Alanine, aspartate and glutamate metabolism - Arvicanthis niloticus (African grass rat)
KEGG pathway anu00250
Organism: Arvicanthis niloticus (African grass rat) (Eukaryotes > Animals > Mammals > Rodents)
Derived from the reference map by orthology, which does not show that the pathway is active here.
Class: Metabolism > Amino acid metabolism

## GABA (gamma-Aminobutyrate) shunt (module M00027, complete in this genome)
1) L-Glutamate => 4-Aminobutanoate. L-Glutamate <=> 4-Aminobutanoate + CO2 (R00261, EC 4.1.1.15). Catalysed by glutamate decarboxylase: Gad1 (117703483), Gad2 (117713833).
2) 4-Aminobutanoate <=> Succinate semialdehyde. 4-Aminobutanoate + 2-Oxoglutarate <=> Succinate semialdehyde + L-Glutamate (R01648, EC 2.6.1.19). Catalysed by 4-aminobutyrate aminotransferase / (S)-3-amino-2-methylpropionate transaminase: Abat (117711042).
3) Succinate semialdehyde => Succinate. Succinate semialdehyde + NAD+ + H2O <=> Succinate + NADH + H+ (R00713, EC 1.2.1.24). Catalysed by succinate-semialdehyde dehydrogenase: Aldh5a1 (117714056).

## Further reactions
  L-Glutamate <=> Ammonia + 2-Oxoglutarate. L-Glutamate + NAD+ + H2O <=> 2-Oxoglutarate + Ammonia + NADH + H+ (R00243, EC 1.4.1.3). Catalysed by glutamate dehydrogenase (NAD(P)+): Glud1 (117705225).
  L-Glutamate <=> Ammonia + 2-Oxoglutarate. L-Glutamate + NADP+ + H2O <=> 2-Oxoglutarate + Ammonia + NADPH + H+ (R00248, EC 1.4.1.3). Catalysed by glutamate dehydrogenase (NAD(P)+): Glud1.
  L-Glutamate => L-Glutamine. ATP + L-Glutamate + Ammonia <=> ADP + Orthophosphate + L-Glutamine (R00253, EC 6.3.1.2). Catalysed by glutamine synthetase: Glul (117716160).
  L-Glutamine => Ammonia + L-Glutamate. L-Glutamine + H2O <=> L-Glutamate + Ammonia (R00256, EC 3.5.1.2, 6.3.5.5). Catalysed by glutaminase: Gls2 (117696352), Gls (117705852), Gls2 (143436349); carbamoyl-phosphate synthase / aspartate carbamoyltransferase / dihydroorotase: Cad (117716943).
  Ammonia => Carbamoyl phosphate. 2 ATP + Ammonia + CO2 + H2O <=> 2 ADP + Orthophosphate + Carbamoyl phosphate (R00149, EC 6.3.4.16). Catalysed by carbamoyl-phosphate synthase (ammonia): Cps1 (117705509).
  L-Glutamine => Carbamoyl phosphate. 2 ATP + L-Glutamine + HCO3- + H2O <=> 2 ADP + Orthophosphate + L-Glutamate + Carbamoyl phosphate (R00575, EC 6.3.5.5). Catalysed by carbamoyl-phosphate synthase / aspartate carbamoyltransferase / dihydroorotase: Cad.
  2-Oxoglutaramate => 2-Oxoglutarate. 2-Oxoglutaramate + H2O <=> 2-Oxoglutarate + Ammonia (R00269, EC 3.5.1.3). Catalysed by omega-amidase: Nit2 (117718243).
  L-Glutamine => D-Glucosamine 6-phosphate. L-Glutamine + D-Fructose 6-phosphate <=> L-Glutamate + D-Glucosamine 6-phosphate (R00768, EC 2.6.1.16). Catalysed by glutamine---fructose-6-phosphate transaminase (isomerizing): Gfpt2 (117711169), Gfpt1 (117714875).
  L-Glutamine => 5-Phosphoribosylamine. 5-Phosphoribosylamine + Diphosphate + L-Glutamate <=> L-Glutamine + 5-Phospho-alpha-D-ribose 1-diphosphate + H2O (R01072, EC 2.4.2.14). Catalysed by amidophosphoribosyltransferase: Ppat (117712644).
  (S)-1-Pyrroline-5-carboxylate <=> L-Glutamate. (S)-1-Pyrroline-5-carboxylate + NAD+ + 2 H2O <=> L-Glutamate + NADH + H+ (R00707, EC 1.2.1.88). Catalysed by 1-pyrroline-5-carboxylate dehydrogenase: Aldh4a1 (117708892).
  (S)-1-Pyrroline-5-carboxylate <=> L-Glutamate. (S)-1-Pyrroline-5-carboxylate + NADP+ + 2 H2O <=> L-Glutamate + NADPH + H+ (R00708, EC 1.2.1.88). Catalysed by 1-pyrroline-5-carboxylate dehydrogenase: Aldh4a1.
  Citrate => beta-Citryl-L-glutamate. ATP + Citrate + L-Glutamate <=> ADP + Orthophosphate + beta-Citryl-L-glutamate (R10677, EC 6.3.1.17). Catalysed by beta-citrylglutamate/N-acetylaspartylglutamate synthase: Rimklb (117715398).
  L-Alanine <=> Pyruvate. L-Alanine + 2-Oxoglutarate <=> Pyruvate + L-Glutamate (R00258, EC 2.6.1.2). Catalysed by alanine transaminase: Gpt (117718440), Gpt2 (117723282).
  L-Alanine => Pyruvate. L-Alanine + Glyoxylate <=> Pyruvate + Glycine (R00369, EC 2.6.1.44). Catalysed by alanine-glyoxylate transaminase / (R)-3-amino-2-methylpropionate-pyruvate transaminase: Agxt2 (117723954); alanine-glyoxylate transaminase / serine-glyoxylate transaminase / serine-pyruvate transaminase: Agxt (117722471).
  2-Oxosuccinamate => Oxaloacetate. 2-Oxosuccinamate + H2O <=> Oxaloacetate + Ammonia (R00348, EC 3.5.1.3). Catalysed by omega-amidase: Nit2.
  L-Aspartate <=> Oxaloacetate. L-Aspartate + 2-Oxoglutarate <=> Oxaloacetate + L-Glutamate (R00355, EC 2.6.1.1). Catalysed by aspartate aminotransferase, cytoplasmic: 117694632, Got1 (117718544), Got1l1 (117722008); aspartate aminotransferase, mitochondrial: Got2 (117723196).
  L-Aspartate => Oxaloacetate. L-Aspartate + H2O + Oxygen <=> Oxaloacetate + Ammonia + Hydrogen peroxide (R00357, EC 1.4.3.2). Catalysed by L-amino-acid oxidase: Il4i1 (117703601), 117709387, 117711952.
  D-Aspartate => Oxaloacetate. D-Aspartate + H2O + Oxygen <=> Oxaloacetate + Ammonia + Hydrogen peroxide (R00359, EC 1.4.3.1). Catalysed by D-aspartate oxidase: Ddo (117724621).
  L-Asparagine => L-Aspartate. L-Asparagine + H2O <=> L-Aspartate + Ammonia (R00485, EC 3.5.1.1). Catalysed by L-asparaginase / beta-aspartyl-peptidase: Asrgl1 (117716249).
  L-Aspartate => N-Acetyl-L-aspartate. Acetyl-CoA + L-Aspartate <=> CoA + N-Acetyl-L-aspartate (R00487, EC 2.3.1.17). Catalysed by aspartate N-acetyltransferase: Aspnat (117712806).
  N-Acetyl-L-aspartate => L-Aspartate. N-Acetyl-L-aspartate + H2O <=> Acetate + L-Aspartate (R00488, EC 3.5.1.15). Catalysed by aspartoacylase: 117701943, Aspa (117709942).
  L-Aspartate <=> L-Asparagine. ATP + L-Aspartate + L-Glutamine + H2O <=> AMP + Diphosphate + L-Asparagine + L-Glutamate (R00578, EC 6.3.5.4). Catalysed by asparagine synthase (glutamine-hydrolysing): Asns (117720917).
  L-Aspartate => N6-(1,2-Dicarboxyethyl)-AMP. GTP + IMP + L-Aspartate <=> GDP + Orthophosphate + N6-(1,2-Dicarboxyethyl)-AMP (R01135, EC 6.3.4.4). Catalysed by adenylosuccinate synthase: Adss1 (117697537), Adss2 (117721665), Adss1 (143436726).
  N6-(1,2-Dicarboxyethyl)-AMP => Fumarate. N6-(1,2-Dicarboxyethyl)-AMP <=> Fumarate + AMP (R01083, EC 4.3.2.2). Catalysed by adenylosuccinate lyase: Adsl (117719158).
  L-Aspartate => N-Carbamoyl-L-aspartate. Carbamoyl phosphate + L-Aspartate <=> Orthophosphate + N-Carbamoyl-L-aspartate (R01397, EC 2.1.3.2). Catalysed by carbamoyl-phosphate synthase / aspartate carbamoyltransferase / dihydroorotase: Cad.
  L-Aspartate => N-(L-Arginino)succinate. ATP + L-Citrulline + L-Aspartate <=> AMP + Diphosphate + N-(L-Arginino)succinate (R01954, EC 6.3.4.5). Catalysed by argininosuccinate synthase: Ass1 (117703403).
  N-(L-Arginino)succinate => Fumarate. N-(L-Arginino)succinate <=> Fumarate + L-Arginine (R01086, EC 4.3.2.1). Catalysed by argininosuccinate lyase: Asl (117698371), Asl (143437847).
  N-Acetyl-L-aspartate => N-Acetylaspartylglutamate. ATP + N-Acetyl-L-aspartate + L-Glutamate <=> ADP + Orthophosphate + N-Acetylaspartylglutamate (R10678, EC 6.3.2.41, 6.3.2.42). Catalysed by beta-citrylglutamate/N-acetylaspartylglutamate synthase: Rimklb; N-acetylaspartylglutamate/N-acetylaspartylglutamylglutamate synthase: Rimkla (117709313).
  N-Acetylaspartylglutamate => N-Acetyl-L-aspartate. N-Acetylaspartylglutamate + H2O <=> N-Acetyl-L-aspartate + L-Glutamate (R10687, EC 3.4.17.21). Catalysed by glutamate carboxypeptidase II (folate hydrolase 1): Folh1 (117710848).
  N-Acetylaspartylglutamate => N-Acetylaspartylglutamylglutamate. ATP + N-Acetylaspartylglutamate + L-Glutamate <=> ADP + Orthophosphate + N-Acetylaspartylglutamylglutamate (R10693, EC 6.3.2.42). Catalysed by N-acetylaspartylglutamate/N-acetylaspartylglutamylglutamate synthase: Rimkla.
  N-Acetylaspartylglutamylglutamate => N-Acetylaspartylglutamate. N-Acetylaspartylglutamylglutamate + H2O <=> N-Acetylaspartylglutamate + L-Glutamate (R10688, EC 3.4.17.21). Catalysed by glutamate carboxypeptidase II (folate hydrolase 1): Folh1.

## Modules complete in this genome
  GABA (gamma-Aminobutyrate) shunt (M00027)
